A KEGG organism pathway
Organism: Eupeodes corollae (Eukaryotes > Animals > Insects > Diptera)
Projected from a reference pathway through KEGG orthologs, so not all of it need apply to this organism.

## Reaction sequence 1
1. 3-Phospho-D-glycerate <=> 3-Phosphonooxypyruvate. 3-Phospho-D-glycerate + NAD+ <=> 3-Phosphonooxypyruvate + NADH + H+ (R01513, EC 1.1.1.95). Catalysed by D-3-phosphoglycerate dehydrogenase / 2-oxoglutarate reductase: 129950073.
2. 3-Phosphonooxypyruvate <=> O-Phospho-L-serine. O-Phospho-L-serine + 2-Oxoglutarate <=> 3-Phosphonooxypyruvate + L-Glutamate (R04173, EC 2.6.1.52). Catalysed by phosphoserine aminotransferase: 129938743, 129939531.
3. O-Phospho-L-serine => L-Serine. O-Phospho-L-serine + H2O <=> L-Serine + Orthophosphate (R00582, EC 3.1.3.3). Catalysed by phosphoserine phosphatase: aay (129948607).

## Reaction sequence 2
1. Glycine + Lipoylprotein <=> [Protein]-S8-aminomethyldihydrolipoyllysine + CO2 (R03425, EC 1.4.4.2). Catalysed by glycine cleavage system P protein (glycine dehydrogenase): 129940277.
2. [Protein]-S8-aminomethyldihydrolipoyllysine + Tetrahydrofolate <=> Dihydrolipoylprotein + 5,10-Methylenetetrahydrofolate + Ammonia (R04125, EC 2.1.2.10). Catalysed by glycine cleavage system T protein (aminomethyltransferase): 129952543.
3. Dihydrolipoylprotein => Lipoylprotein. Dihydrolipoylprotein + NAD+ <=> Lipoylprotein + NADH + H+ (R03815, EC 1.8.1.4). Catalysed by dihydrolipoyl dehydrogenase: 129954258.
4. From the substrate of step 2: Glycine + Tetrahydrofolate => Ammonia + 5,10-Methylenetetrahydrofolate. Glycine + Tetrahydrofolate + NAD+ <=> 5,10-Methylenetetrahydrofolate + Ammonia + CO2 + NADH + H+ (R01221, EC 1.4.1.27). Catalysed by glycine cleavage system P protein (glycine dehydrogenase): 129940277; dihydrolipoyl dehydrogenase: 129954258; glycine cleavage system T protein (aminomethyltransferase): 129952543; glycine cleavage system H protein: ppl (129947091).

## Reaction sequence 3
1. L-Serine + L-Homocysteine => L-Cystathionine. L-Serine + L-Homocysteine <=> L-Cystathionine + H2O (R01290, EC 4.2.1.22). Catalysed by cystathionine beta-synthase: 129946785.
2. L-Cystathionine <=> L-Cysteine. L-Cystathionine + H2O <=> L-Cysteine + Ammonia + 2-Oxobutanoate (R01001, EC 4.4.1.1). Catalysed by cystathionine gamma-lyase: 129946159, 129948354.

## Further reactions
* Glycine <=> L-Serine. 5,10-Methylenetetrahydrofolate + Glycine + H2O <=> Tetrahydrofolate + L-Serine (R00945, EC 2.1.2.1). Catalysed by glycine hydroxymethyltransferase: Shmt (129948351).
* L-Serine => Pyruvate. L-Serine <=> Pyruvate + Ammonia (R00220, EC 4.3.1.19). Catalysed by threonine dehydratase: 129942777.
* Sarcosine => Glycine. Sarcosine + Tetrahydrofolate + Electron-transferring flavoprotein <=> Glycine + 5,10-Methylenetetrahydrofolate + Reduced electron-transferring flavoprotein (R00611, EC 1.5.8.3). Catalysed by sarcosine dehydrogenase: Sardh (129951912).
* Betaine aldehyde => Betaine. Betaine aldehyde + NAD+ + H2O <=> Betaine + NADH + 2 H+ (R02565, EC 1.2.1.8). Catalysed by aldehyde dehydrogenase family 7 member A1: Aldh7A1 (129944582).
* Betaine aldehyde => Betaine. Betaine aldehyde + NADP+ + H2O <=> Betaine + NADPH + 2 H+ (R02566, EC 1.2.1.8). Catalysed by aldehyde dehydrogenase family 7 member A1: Aldh7A1.
* L-Threonine <=> Glycine. L-Threonine <=> Glycine + Acetaldehyde (R00751, EC 4.1.2.48). Catalysed by threonine aldolase: 129939228.
* Glycine => Glyoxylate. Glycine + H2O + Oxygen <=> Glyoxylate + Ammonia + Hydrogen peroxide (R00366, EC 1.4.3.3). Catalysed by D-amino-acid oxidase: Daao2 (129947988).
* Glycine <=> Sarcosine. S-Adenosyl-L-methionine + Glycine <=> S-Adenosyl-L-homocysteine + Sarcosine (R00367, EC 2.1.1.20). Catalysed by glycine N-methyltransferase: 129938851.
* Aminoacetone => Methylglyoxal. Aminoacetone + H2O + Oxygen <=> Methylglyoxal + Ammonia + Hydrogen peroxide (R02529, EC 1.4.3.4). Catalysed by monoamine oxidase: shps (129940572).
* Glycine <=> Glyoxylate. Glycine + 2-Oxoglutarate <=> Glyoxylate + L-Glutamate (R00372, EC 2.6.1.44). Catalysed by alanine-glyoxylate transaminase / (R)-3-amino-2-methylpropionate-pyruvate transaminase: 129939156; alanine-glyoxylate transaminase / serine-glyoxylate transaminase / serine-pyruvate transaminase: Agxt (129952021).
* Glycine => 5-Aminolevulinate. Succinyl-CoA + Glycine <=> 5-Aminolevulinate + CoA + CO2 (R00830, EC 2.3.1.37). Catalysed by 5-aminolevulinate synthase: Alas (129952189).
* Glycine <=> L-Allothreonine. L-Allothreonine <=> Glycine + Acetaldehyde (R06171, EC 4.1.2.48). Catalysed by threonine aldolase: 129939228.
* L-Threonine => 2-Oxobutanoate. L-Threonine <=> 2-Oxobutanoate + Ammonia (R00996, EC 4.3.1.19). Catalysed by threonine dehydratase: 129942777.
* L-Serine <=> Hydroxypyruvate. L-Serine + Pyruvate <=> Hydroxypyruvate + L-Alanine (R00585, EC 2.6.1.51). Catalysed by alanine-glyoxylate transaminase / serine-glyoxylate transaminase / serine-pyruvate transaminase: Agxt.
* L-Serine <=> Glycine. L-Serine + Glyoxylate <=> Hydroxypyruvate + Glycine (R00588, EC 2.6.1.45). Catalysed by alanine-glyoxylate transaminase / serine-glyoxylate transaminase / serine-pyruvate transaminase: Agxt.
* L-Serine => L-Cysteine. L-Serine + Hydrogen sulfide <=> L-Cysteine + H2O (R00891, EC 4.2.1.22). Catalysed by cystathionine beta-synthase: 129946785.
* D-Glycerate <=> Hydroxypyruvate. D-Glycerate + NAD+ <=> Hydroxypyruvate + NADH + H+ (R01388, EC 1.1.1.81). Catalysed by glyoxylate/hydroxypyruvate reductase: 129940678.
* D-Glycerate <=> Hydroxypyruvate. D-Glycerate + NADP+ <=> Hydroxypyruvate + NADPH + H+ (R01392, EC 1.1.1.79, 1.1.1.81). Catalysed by glyoxylate/hydroxypyruvate reductase: 129940678.
* D-Glycerate => 2-Phospho-D-glycerate. D-Glycerate + ATP <=> 2-Phospho-D-glycerate + ADP (R08572, EC 2.7.1.165). Catalysed by glycerate 2-kinase: 129951910.
* 2-Phospho-D-glycerate <=> 3-Phospho-D-glycerate (R01518, EC 5.4.2.11). Catalysed by 2,3-bisphosphoglycerate-dependent phosphoglycerate mutase: 129939314, 129941617.

The pathway described above: Glycine, serine and threonine metabolism - Eupeodes corollae
KEGG pathway ecoe00260
Class: Metabolism > Amino acid metabolism

## Modules complete in this genome
* Serine biosynthesis, glycerate-3P => serine (M00020)
* Cysteine biosynthesis, homocysteine + serine => cysteine (M00338)
* Glycine cleavage system (M00621)
